A KEGG organism pathway
Organism: Candidatus Viadribacter manganicus (Prokaryotes > Bacteria > Alphaproteobacteria > Viadribacter)
The steps and any description are KEGG's general ones. This genome's genes are matched to them by orthology.

Reaction sequence 1 (genes listed for only part of it):
(1) Tetrahydrofolate <=> 5,10-Methylenetetrahydrofolate. 5,10-Methylenetetrahydrofolate + Glycine + H2O <=> Tetrahydrofolate + L-Serine (R00945, EC 2.1.2.1). Catalysed by glycine hydroxymethyltransferase: glyA (ATE48_01155).
(2) 5,10-Methylenetetrahydrofolate <=> 5,10-Methenyltetrahydrofolate. 5,10-Methylenetetrahydrofolate + NADP+ <=> 5,10-Methenyltetrahydrofolate + NADPH (R01220, EC 1.5.1.5). Catalysed by methylenetetrahydrofolate dehydrogenase (NADP+) / methenyltetrahydrofolate cyclohydrolase: ATE48_09480.
(3) 5,10-Methenyltetrahydrofolate <=> 10-Formyltetrahydrofolate. 5,10-Methenyltetrahydrofolate + H2O <=> 10-Formyltetrahydrofolate + H+ (R01655, EC 3.5.4.9). Catalysed by methylenetetrahydrofolate dehydrogenase (NADP+) / methenyltetrahydrofolate cyclohydrolase: ATE48_09480.
(4) 10-Formyltetrahydrofolate <=> Tetrahydrofolate. Reaction R00943. No gene is listed for this step.

Further reactions:
* 5-Methyltetrahydrofolate <=> Tetrahydrofolate. 5-Methyltetrahydrofolate + L-Homocysteine <=> Tetrahydrofolate + L-Methionine (R00946, EC 2.1.1.13). Catalysed by 5-methyltetrahydrofolate--homocysteine methyltransferase: ATE48_05410, ATE48_05420.
* Tetrahydrofolate <=> 5,10-Methylenetetrahydrofolate. [Protein]-S8-aminomethyldihydrolipoyllysine + Tetrahydrofolate <=> Dihydrolipoylprotein + 5,10-Methylenetetrahydrofolate + Ammonia (R04125, EC 2.1.2.10). Catalysed by glycine cleavage system T protein (aminomethyltransferase): ATE48_16320.
* 5,10-Methylenetetrahydrofolate <=> Dihydrofolate. dUMP + 5,10-Methylenetetrahydrofolate <=> Dihydrofolate + dTMP (R02101, EC 2.1.1.45). Catalysed by thymidylate synthase: ATE48_15655.
* Dihydrofolate <=> Tetrahydrofolate. Tetrahydrofolate + NAD+ <=> Dihydrofolate + NADH + H+ (R00936, EC 1.5.1.3). Catalysed by dihydrofolate reductase: ATE48_15680.
* Dihydrofolate <=> Tetrahydrofolate. Tetrahydrofolate + NADP+ <=> Dihydrofolate + NADPH + H+ (R00939, EC 1.5.1.3). Catalysed by dihydrofolate reductase: ATE48_15680.
* 5,10-Methylenetetrahydrofolate => 5-Methyltetrahydrofolate. 5-Methyltetrahydrofolate + NAD+ <=> 5,10-Methylenetetrahydrofolate + NADH + H+ (R07168, EC 1.5.1.54). Catalysed by methylenetetrahydrofolate reductase (NADH): ATE48_05425.
* 5,10-Methenyltetrahydrofolate => Folinic acid. Folinic acid <=> 5,10-Methenyltetrahydrofolate + H2O (R02300, EC 2.1.2.10). Catalysed by glycine cleavage system T protein (aminomethyltransferase): ATE48_16320.
* Folinic acid => 5,10-Methenyltetrahydrofolate. ATP + Folinic acid + H+ <=> ADP + Orthophosphate + 5,10-Methenyltetrahydrofolate (R02301, EC 6.3.3.2). Catalysed by 5-formyltetrahydrofolate cyclo-ligase: ATE48_06310.
* 5,10-Methenyltetrahydrofolate => Tetrahydrofolate. 5'-Phosphoribosylglycinamide + 5,10-Methenyltetrahydrofolate + H2O <=> 5'-Phosphoribosyl-N-formylglycinamide + Tetrahydrofolate (R04326, EC 2.1.2.2). Catalysed by phosphoribosylglycinamide formyltransferase 1: ATE48_01885.
* 10-Formyltetrahydrofolate => Tetrahydrofolate. L-Methionyl-tRNA + 10-Formyltetrahydrofolate <=> Tetrahydrofolate + N-Formylmethionyl-tRNA (R03940, EC 2.1.2.9). Catalysed by methionyl-tRNA formyltransferase: ATE48_04130.
* 10-Formyltetrahydrofolate <=> Tetrahydrofolate. 10-Formyltetrahydrofolate + 5'-Phosphoribosylglycinamide <=> Tetrahydrofolate + 5'-Phosphoribosyl-N-formylglycinamide (R04325, EC 2.1.2.2). Catalysed by phosphoribosylglycinamide formyltransferase 1: ATE48_01885.
* 10-Formyltetrahydrofolate <=> Tetrahydrofolate. 10-Formyltetrahydrofolate + 1-(5'-Phosphoribosyl)-5-amino-4-imidazolecarboxamide <=> Tetrahydrofolate + 1-(5'-Phosphoribosyl)-5-formamido-4-imidazolecarboxamide (R04560, EC 2.1.2.3). Catalysed by phosphoribosylaminoimidazolecarboxamide formyltransferase / IMP cyclohydrolase: purH (ATE48_08490).
* Folate => Tetrahydrofolate. Tetrahydrofolate + 2 NAD+ <=> Folate + 2 NADH + 2 H+ (R00937, EC 1.5.1.3). Catalysed by dihydrofolate reductase: ATE48_15680.
* Folate => Tetrahydrofolate. Tetrahydrofolate + 2 NADP+ <=> Folate + 2 NADPH + 2 H+ (R00940, EC 1.5.1.3). Catalysed by dihydrofolate reductase: ATE48_15680.
* Folate <=> Dihydrofolate. Dihydrofolate + NAD+ <=> Folate + NADH + H+ (R02235, EC 1.5.1.3). Catalysed by dihydrofolate reductase: ATE48_15680.
* Folate <=> Dihydrofolate. Dihydrofolate + NADP+ <=> Folate + NADPH + H+ (R02236, EC 1.5.1.3). Catalysed by dihydrofolate reductase: ATE48_15680.

The pathway described above: One carbon pool by folate - Candidatus Viadribacter manganicus
KEGG pathway cbot00670
Class: Metabolism > Metabolism of cofactors and vitamins

Modules complete in this genome:
* Tetrahydrofolate biosynthesis, GTP => THF (M00126)
* Methionine degradation (M00035)
* Cysteine biosynthesis, homocysteine + serine => cysteine (M00338)
* Glycine cleavage system (M00621)
